Trehalose biosynthesis in Thermogutta terrifontis

Class: Glycan biosynthesis. Proteins placed by automatic annotation (unreviewed entries).

Member: trehalose-phosphatase (EC 3.1.3.12). Genes: THTE_2040 (A0A286RFC9)
  alpha,alpha-trehalose 6-phosphate + H2O = alpha,alpha-trehalose + phosphate [RHEA:23420]
